EMBL GEMs Anaerococcus provencensis 9402080: Central Metabolism
Organism: Anaerococcus provencensis 9402080
3 reactions and 4 genes.
The model file names no subsystems; reactions are grouped by the subsystem or pathway that their identifiers have in BiGG, VMH, KEGG or MetaCyc, so a group may be only a fragment of its pathway.

1. Inositol 2-dehydrogenase, EC 1.1.1.18
   Myo-Inositol + NAD+ -> H+ + NADH + 2-Inosose  (cytosol)
   Genes: WP_044565208.1

2. 3-oxoacid CoA-transferase (Succinyl-CoA: acetoacetate), EC 2.8.3.5
   Acetoacetate + Succinyl-CoA -> Acetoacetyl-CoA + Succinate  (cytosol)
   Genes: WP_044565265.1 or WP_094777106.1

3. Pyruvate,phosphate dikinase., EC 2.7.9.1
   ATP + Phosphate + Pyruvate -> AMP + H+ + Phosphoenolpyruvate + Diphosphate  (cytosol)
   Genes: WP_044564980.1